Organism: Salvia bowleyana
Source: MapMan bin assignment (PLAZA 5.0)

Genes assigned to this bin (2):
- SalBow8G2141
- SalBow8G2197

MapMan bin: Protein modification > acetylation > N-terminal acetylase (NatE)
Identifier: 18.2.5
Parent bin: Protein modification > acetylation
